A KEGG organism pathway
Organism: Lactococcus protaetiae (Prokaryotes > Bacteria > Bacilli > Lactococcus)
The steps and any description are KEGG's general ones. This genome's genes are matched to them by orthology.

[Genes]
secE (FLP15_01165): preprotein translocase subunit SecE [K03073]
secG (FLP15_09965): preprotein translocase subunit SecG [K03075]
secG (FLP15_12425): preprotein translocase subunit SecG [K03075]
FLP15_12490: accessory Sec system protein translocase subunit SecY2 [K03076]
yajC (FLP15_01290): preprotein translocase subunit YajC [K03210]
yidC (FLP15_05485): membrane protein insertase YidC [K03217]
secA (FLP15_03235): preprotein translocase subunit SecA [K03070; EC 7.4.2.8]
secA2 (FLP15_12495): accessory Sec system translocase SecA2 [K03070; EC 7.4.2.8]
ftsY (FLP15_10805): signal recognition particle-docking protein FtsY [K03110]
FLP15_11075: signal recognition particle protein [K03106; EC 3.6.5.4]

The pathway described above: Bacterial secretion system - Lactococcus protaetiae
KEGG pathway lack03070
Class: Environmental Information Processing > Membrane transport
